Pyrimidine metabolism - Methylobacterium terrae
KEGG pathway mtea00240
Organism: Methylobacterium terrae (Prokaryotes > Bacteria > Alphaproteobacteria > Methylobacterium)
Projected from a reference pathway through KEGG orthologs, so not all of it need apply to this organism.
Class: Metabolism > Nucleotide metabolism

Pyrimidine ribonucleotide biosynthesis, UMP => UDP/UTP,CDP/CTP (module M00052, complete in this genome):
Step 1: UMP <=> UDP. ATP + UMP <=> ADP + UDP (R00158, EC 2.7.4.22). Catalysed by uridylate kinase: DK419_22550.
Step 2: UDP <=> UTP. ATP + UDP <=> ADP + UTP (R00156, EC 2.7.4.6). Catalysed by nucleoside-diphosphate kinase: DK419_24135.
Step 3: UTP => CTP. ATP + UTP + Ammonia <=> ADP + Orthophosphate + CTP (R00571, EC 6.3.4.2). Catalysed by CTP synthase: DK419_04665. Alternatively: ATP + UTP + L-Glutamine + H2O <=> ADP + Orthophosphate + CTP + L-Glutamate (R00573, EC 6.3.4.2). Catalysed by CTP synthase: DK419_04665.
Step 4: CTP <=> CDP. ATP + CDP <=> ADP + CTP (R00570, EC 2.7.4.6). Catalysed by nucleoside-diphosphate kinase: DK419_24135.

Pyrimidine deoxyribonucleotide biosynthesis, UDP => dTTP (module M00938, partly present):
Step 1: UDP => dUDP. dUDP + Thioredoxin disulfide + H2O <=> Thioredoxin + UDP (R02018, EC 1.17.4.1). Catalysed by ribonucleoside-diphosphate reductase alpha chain: DK419_23805.
Step 2: dUDP <=> dUTP. ATP + dUDP <=> ADP + dUTP (R02331, EC 2.7.4.6). Catalysed by nucleoside-diphosphate kinase: DK419_24135.
Step 3: dUTP => dUMP. dUTP + H2O <=> dUMP + Diphosphate (R02100, EC 3.6.1.23). Catalysed by dUTP diphosphatase: DK419_12790.
Step 4: dUMP => dTMP. dUMP + 5,10-Methylenetetrahydrofolate <=> Dihydrofolate + dTMP (R02101, EC 2.1.1.45). Catalysed by thymidylate synthase: DK419_04610. Alternatively: 5,10-Methylenetetrahydrofolate + dUMP + NADPH + H+ <=> Tetrahydrofolate + dTMP + NADP+ (R06613, EC 2.1.1.148). Catalysed by thymidylate synthase (FAD): DK419_25830.
Step 5: dTMP => dTDP. ATP + dTMP <=> ADP + dTDP (R02094, EC 2.7.4.9). Catalysed by dTMP kinase: DK419_26240.
Step 6: dTDP <=> dTTP. ATP + dTDP <=> ADP + dTTP (R02093, EC 2.7.4.6). Catalysed by nucleoside-diphosphate kinase: DK419_24135.

De novo pyrimidine biosynthesis, glutamine (+ PRPP) => UMP (module M00051, partly present):
Step 1: L-Glutamine => Carbamoyl phosphate. 2 ATP + L-Glutamine + HCO3- + H2O <=> 2 ADP + Orthophosphate + L-Glutamate + Carbamoyl phosphate (R00575, EC 6.3.5.5). Catalysed by carbamoyl-phosphate synthase large subunit: DK419_02145; carbamoyl-phosphate synthase small subunit: DK419_23080.
Step 2: Carbamoyl phosphate => N-Carbamoyl-L-aspartate. Carbamoyl phosphate + L-Aspartate <=> Orthophosphate + N-Carbamoyl-L-aspartate (R01397, EC 2.1.3.2). Catalysed by aspartate carbamoyltransferase catalytic subunit: pyrB (DK419_18330).
Step 3: N-Carbamoyl-L-aspartate <=> (S)-Dihydroorotate. (S)-Dihydroorotate + H2O <=> N-Carbamoyl-L-aspartate (R01993, EC 3.5.2.3). Catalysed by dihydroorotase: DK419_04655, DK419_18320.
Step 4: (S)-Dihydroorotate <=> Orotate. (S)-Dihydroorotate + Quinone <=> Orotate + Hydroquinone (R01868, EC 1.3.5.2). Catalysed by dihydroorotate dehydrogenase: DK419_12730.
Step 5: Orotate + 5-Phospho-alpha-D-ribose 1-diphosphate <=> Orotidine 5'-phosphate. Orotidine 5'-phosphate + Diphosphate <=> Orotate + 5-Phospho-alpha-D-ribose 1-diphosphate (R01870, EC 2.4.2.10). Catalysed by orotate phosphoribosyltransferase: DK419_07935.
Step 6: Orotidine 5'-phosphate => UMP. Orotidine 5'-phosphate <=> UMP + CO2 (R00965, EC 4.1.1.23). Catalysed by orotidine-5'-phosphate decarboxylase: DK419_00490.

Pyrimidine degradation, uracil => beta-alanine, thymine => 3-aminoisobutanoate (module M00046, partly present):
Step 1: Uracil <=> 5,6-Dihydrouracil. Reaction R00978 or R00977. No gene is listed for this step.
Step 2: 5,6-Dihydrouracil <=> 3-Ureidopropionate. 5,6-Dihydrouracil + H2O <=> 3-Ureidopropionate (R02269, EC 3.5.2.2). Catalysed by dihydropyrimidinase: hydA (DK419_09580), hydA (DK419_15115).
Step 3: 3-Ureidopropionate => beta-Alanine. 3-Ureidopropionate + H2O <=> beta-Alanine + CO2 + Ammonia (R00905, EC 3.5.1.6). Catalysed by beta-ureidopropionase / N-carbamoyl-L-amino-acid hydrolase: DK419_02880, DK419_25330.
Step 4: New starting compound: Thymine <=> (R)-5,6-Dihydrothymine. Reaction R01415 or R11026. No gene is listed for this step.
Step 5: (R)-5,6-Dihydrothymine <=> (R)-3-Ureidoisobutyrate. (R)-5,6-Dihydrothymine + H2O <=> (R)-3-Ureidoisobutyrate (R03055, EC 3.5.2.2). Catalysed by dihydropyrimidinase: hydA.
Step 6: (R)-3-Ureidoisobutyrate => (R)-3-Amino-2-methylpropanoate. (R)-3-Ureidoisobutyrate + H2O <=> (R)-3-Amino-2-methylpropanoate + CO2 + Ammonia (R04666, EC 3.5.1.6). Catalysed by beta-ureidopropionase / N-carbamoyl-L-amino-acid hydrolase: DK419_02880, DK419_25330.

Deoxyribonucleotide biosynthesis, ADP/GDP/CDP/UDP => dATP/dGTP/dCTP/dUTP (module M00053, partly present):
Step 1: ADP => dADP. dADP + Thioredoxin disulfide + H2O <=> Thioredoxin + ADP (R02017, EC 1.17.4.1). Catalysed by ribonucleoside-diphosphate reductase alpha chain: DK419_23805.
Step 2: dADP => dATP. ATP + dADP <=> ADP + dATP (R01137, EC 2.7.4.6). Catalysed by nucleoside-diphosphate kinase: DK419_24135.
Step 3: New starting compound: GDP => dGDP. dGDP + Thioredoxin disulfide + H2O <=> GDP + Thioredoxin (R02019, EC 1.17.4.1). Catalysed by ribonucleoside-diphosphate reductase alpha chain: DK419_23805.
Step 4: dGDP => dGTP. ATP + dGDP <=> ADP + dGTP (R01857, EC 2.7.4.6). Catalysed by nucleoside-diphosphate kinase: DK419_24135.
Step 5: New starting compound: CDP => dCDP. dCDP + Thioredoxin disulfide + H2O <=> Thioredoxin + CDP (R02024, EC 1.17.4.1). Catalysed by ribonucleoside-diphosphate reductase alpha chain: DK419_23805.
Step 6: dCDP <=> dCTP. ATP + dCDP <=> ADP + dCTP (R02326, EC 2.7.4.6). Catalysed by nucleoside-diphosphate kinase: DK419_24135.
Step 7: New starting compound: UDP => dUDP. Reaction R02018 (DK419_23805), as in step 1 of module M00938.
Step 8: dUDP <=> dUTP. Reaction R02331 (DK419_24135), as in step 2 of module M00938.

Further reactions:
- Uracil => (Z)-3-Ureidoacrylate peracid. Uracil + Reduced FMN + Oxygen <=> (Z)-3-Ureidoacrylate peracid + FMN (R09936, EC 1.14.99.46). Catalysed by flavin reductase: DK419_07395.
- (Z)-3-Ureidoacrylate peracid => (Z)-3-Peroxyaminoacrylate. (Z)-3-Ureidoacrylate peracid + H2O <=> (Z)-3-Peroxyaminoacrylate + Carbamate (R09947, EC 3.5.1.110). Catalysed by ureidoacrylate peracid hydrolase: DK419_14365.
- Uracil => UMP. UMP + Diphosphate <=> Uracil + 5-Phospho-alpha-D-ribose 1-diphosphate (R00966, EC 2.4.2.9). Catalysed by uracil phosphoribosyltransferase: DK419_17555.
- UMP => Uridine. UMP + H2O <=> Uridine + Orthophosphate (R00963, EC 3.1.3.5). Catalysed by 5'/3'-nucleotidase: DK419_17220; 5'-nucleotidase / UDP-sugar diphosphatase: DK419_00420.
- dUMP => dUDP. ATP + dUMP <=> ADP + dUDP (R02098, EC 2.7.4.9). Catalysed by dTMP kinase: DK419_26240.
- dUMP => Deoxyuridine. dUMP + H2O <=> Deoxyuridine + Orthophosphate (R02102, EC 3.1.3.5, 3.1.3.89). Catalysed by 5'/3'-nucleotidase: DK419_17220; 5'-nucleotidase: DK419_06330; 5'-nucleotidase / UDP-sugar diphosphatase: DK419_00420.
- Deoxyuridine <=> Uracil. Deoxyuridine + Orthophosphate <=> Uracil + 2-Deoxy-D-ribose 1-phosphate (R02484, EC 2.4.2.4). Catalysed by thymidine phosphorylase: deoA (DK419_16805).
- dTMP => Thymidine. dTMP + H2O <=> Thymidine + Orthophosphate (R01569, EC 3.1.3.5, 3.1.3.89). Catalysed by 5'/3'-nucleotidase: DK419_17220; 5'-nucleotidase: DK419_06330; 5'-nucleotidase / UDP-sugar diphosphatase: DK419_00420.
- Thymidine <=> Thymine + 2-Deoxy-D-ribose 1-phosphate. Thymidine + Orthophosphate <=> Thymine + 2-Deoxy-D-ribose 1-phosphate (R01570, EC 2.4.2.4). Catalysed by thymidine phosphorylase: deoA.
- dTTP => dTMP. dTTP + H2O <=> dTMP + Diphosphate (R11323, EC 3.6.1.9, 3.6.1.-). Catalysed by nucleoside triphosphate diphosphatase: DK419_26065; nucleoside triphosphate pyrophosphatase: maf (DK419_20500), DK419_21170.
- Ureidoacrylate => Aminoacrylate + Carbamate. Ureidoacrylate + H2O <=> Aminoacrylate + Carbamate (R09980, EC 3.5.1.110). Catalysed by ureidoacrylate peracid hydrolase: DK419_14365.
- UTP => UMP. UTP + H2O <=> UMP + Diphosphate (R00662, EC 3.6.1.9, 3.6.1.-). Catalysed by nucleoside triphosphate diphosphatase: DK419_26065; nucleoside triphosphate pyrophosphatase: maf, DK419_21170.
- CTP => CMP. CTP + H2O <=> CMP + Diphosphate (R00515, EC 3.6.1.9, 3.6.1.-). Catalysed by nucleoside triphosphate diphosphatase: DK419_26065; nucleoside triphosphate pyrophosphatase: maf, DK419_21170.
- CMP => Cytidine. CMP + H2O <=> Cytidine + Orthophosphate (R00511, EC 3.1.3.5). Catalysed by 5'/3'-nucleotidase: DK419_17220; 5'-nucleotidase / UDP-sugar diphosphatase: DK419_00420.
- CMP <=> CDP. ATP + CMP <=> ADP + CDP (R00512, EC 2.7.4.25). Catalysed by CMP/dCMP kinase: DK419_14340.
- dCMP => Deoxycytidine. dCMP + H2O <=> Deoxycytidine + Orthophosphate (R01664, EC 3.1.3.5, 3.1.3.89). Catalysed by 5'/3'-nucleotidase: DK419_17220; 5'-nucleotidase: DK419_06330; 5'-nucleotidase / UDP-sugar diphosphatase: DK419_00420.
- dCMP <=> dCDP. ATP + dCMP <=> ADP + dCDP (R01665, EC 2.7.4.25). Catalysed by CMP/dCMP kinase: DK419_14340.
- 2'-Deoxy-5-hydroxymethylcytidine-5'-diphosphate => 2'-Deoxy-5-hydroxymethylcytidine-5'-triphosphate. 2'-Deoxy-5-hydroxymethylcytidine-5'-diphosphate + ATP <=> 2'-Deoxy-5-hydroxymethylcytidine-5'-triphosphate + ADP (R00139, EC 2.7.4.6). Catalysed by nucleoside-diphosphate kinase: DK419_24135.
- Deoxycytidine => Deoxyuridine. Deoxycytidine + H2O <=> Deoxyuridine + Ammonia (R02485, EC 3.5.4.5). Catalysed by cytidine deaminase: DK419_16795.
- dCTP => dUTP. dCTP + H2O <=> dUTP + Ammonia (R02325, EC 3.5.4.13). Catalysed by dCTP deaminase: DK419_05625.
- Cytidine => Uridine. Cytidine + H2O <=> Uridine + Ammonia (R01878, EC 3.5.4.5). Catalysed by cytidine deaminase: DK419_16795.
- 2',3'-Cyclic UMP => 3'-UMP. 2',3'-Cyclic UMP + H2O <=> 3'-UMP (R03538, EC 3.1.4.16). Catalysed by 2',3'-cyclic-nucleotide 2'-phosphodiesterase: DK419_05725.
- 3'-UMP => Uridine. 3'-UMP + H2O <=> Uridine + Orthophosphate (R01877, EC 3.1.3.6). Catalysed by 5'/3'-nucleotidase: DK419_17220.
- 2',3'-Cyclic CMP => 3'-CMP. 2',3'-Cyclic CMP + H2O <=> 3'-CMP (R03929, EC 3.1.4.16). Catalysed by 2',3'-cyclic-nucleotide 2'-phosphodiesterase: DK419_05725.
- 3'-CMP => Cytidine. 3'-CMP + H2O <=> Cytidine + Orthophosphate (R02370, EC 3.1.3.6). Catalysed by 5'/3'-nucleotidase: DK419_17220.

Modules complete in this genome:
- Pyrimidine ribonucleotide biosynthesis, UMP => UDP/UTP,CDP/CTP (M00052)
